Organism: Calamus simplicifolius
Source: MapMan bin assignment (PLAZA 5.0)

Genes assigned to this bin (30):
CALSI_Maker00043920, CALSI_Maker00014323, CALSI_Maker00039699, CALSI_Maker00034207, CALSI_Maker00010179, CALSI_Maker00009138, CALSI_Maker00028529, CALSI_Maker00014327, CALSI_Maker00029037, CALSI_Maker00017627, CALSI_Maker00042600, CALSI_Maker00014332, CALSI_Maker00022606, CALSI_Maker00026482, CALSI_Maker00018815, CALSI_Maker00050448, CALSI_Maker00044207, CALSI_Maker00033930, CALSI_Maker00032431, CALSI_Maker00009937, CALSI_Maker00047756, CALSI_Maker00045627, CALSI_Maker00029702, CALSI_Maker00012456, CALSI_Maker00016444,
CALSI_Maker00013994, CALSI_Maker00003623, CALSI_Maker00004761, CALSI_Maker00047744, CALSI_Maker00045317

MapMan bin: Enzyme classification > EC_3 hydrolases > EC_3.6 hydrolase acting on acid anhydride
Identifier: 50.3.6
Parent bin: Enzyme classification > EC_3 hydrolases
